# LOC107784488 targets

Organism: Nicotiana tabacum
Source: PlantRegMap

Genes with the motif in their promoter (701):
LOC107758939, LOC107759150, LOC107759171, LOC107759239, LOC107759303, LOC107759385, LOC107759415, LOC107759452, LOC107759798, LOC107759834, LOC107759848, LOC107760154, LOC107760206, LOC107760307, LOC107760363, LOC107760377, LOC107760540, LOC107760642, LOC107760748, LOC107760768, LOC107760802, LOC107760901, LOC107761176, LOC107761361, LOC107761419,
LOC107761424, LOC107761512, LOC107761692, LOC107761700, LOC107761756, LOC107761771, LOC107761923, LOC107762172, LOC107762258, LOC107762264, LOC107762393, LOC107762410, LOC107762438, LOC107762534, LOC107762565, LOC107762661, LOC107762759, LOC107762839, LOC107762992, LOC107763116, LOC107763151, LOC107763340, LOC107763825, LOC107764035, LOC107764079,
LOC107764135, LOC107764274, LOC107764363, LOC107764523, LOC107764774, LOC107764831, LOC107764840, LOC107764880, LOC107765176, LOC107765194, LOC107765234, LOC107765284, LOC107765455, LOC107765674, LOC107765897, LOC107765898, LOC107765974, LOC107765975, LOC107766027, LOC107766230, LOC107766463, LOC107766547, LOC107766674, LOC107766821, LOC107766825,
LOC107766960, LOC107767152, LOC107767174, LOC107767264, LOC107767316, LOC107767380, LOC107767514, LOC107767542, LOC107767873, LOC107767899, LOC107767938, LOC107767968, LOC107767988, LOC107768083, LOC107768271, LOC107768274, LOC107768494, LOC107768716, LOC107768739, LOC107768753, LOC107768797, LOC107769000, LOC107769201, LOC107769269, LOC107769323,
LOC107769447, LOC107769785, LOC107769860, LOC107769874, LOC107769930, LOC107770012, LOC107770128, LOC107770142, LOC107770172, LOC107770297, LOC107770305, LOC107770344, LOC107770355, LOC107770371, LOC107770715, LOC107770911, LOC107771165, LOC107771421, LOC107771435, LOC107771480, LOC107771520, LOC107771572, LOC107771787, LOC107771800, LOC107771931,
LOC107771972, LOC107772057, LOC107772150, LOC107772204, LOC107772352, LOC107772432, LOC107772688, LOC107772830, LOC107772919, LOC107772922, LOC107772944, LOC107773181, LOC107773480, LOC107773512, LOC107773741, LOC107773859, LOC107773872, LOC107774207, LOC107774239, LOC107774322, LOC107774380, LOC107774403, LOC107774531, LOC107774549, LOC107774777,
LOC107774780, LOC107774799, LOC107774831, LOC107774940, LOC107775194, LOC107775471, LOC107775693, LOC107775751, LOC107775815, LOC107775929, LOC107776219, LOC107776233, LOC107776263, LOC107776386, LOC107776518, LOC107776568, LOC107776609, LOC107776740, LOC107776781, LOC107776788, LOC107776920, LOC107776986, LOC107777051, LOC107777255, LOC107777387,
LOC107777526, LOC107777636, LOC107777686, LOC107777762, LOC107777842, LOC107777951, LOC107778377, LOC107778396, LOC107778537, LOC107778747, LOC107778759, LOC107779017, LOC107779088, LOC107779197, LOC107779213, LOC107779239, LOC107779275, LOC107779676, LOC107779798, LOC107779841, LOC107779956, LOC107780030, LOC107780162, LOC107780316, LOC107780368,
LOC107780427, LOC107780541, LOC107780937, LOC107780973, LOC107780982, LOC107781000, LOC107781062, LOC107781153, LOC107781200, LOC107781216, LOC107781254, LOC107781259, LOC107781369, LOC107781432, LOC107781667, LOC107781745, LOC107781876, LOC107781887, LOC107782132, LOC107782147, LOC107782340, LOC107782402, LOC107782410, LOC107782639, LOC107782676,
LOC107782702, LOC107782801, LOC107782920, LOC107782936, LOC107783040, LOC107783151, LOC107783350, LOC107783414, LOC107783430, LOC107783489, LOC107783565, LOC107783783, LOC107783785, LOC107784010, LOC107784036, LOC107784095, LOC107784142, LOC107784241, LOC107784267, LOC107784277, LOC107784350, LOC107784363, LOC107784458, LOC107784570, LOC107784788,
LOC107785103, LOC107785109, LOC107785150, LOC107785411, LOC107785463, LOC107785496, LOC107785543, LOC107785714, LOC107785752, LOC107785913, LOC107785984, LOC107786053, LOC107786184, LOC107786416, LOC107786647, LOC107787006, LOC107787019, LOC107787106, LOC107787284, LOC107787419, LOC107787477, LOC107787501, LOC107787723, LOC107787737, LOC107787742,
LOC107788204, LOC107788264, LOC107788381, LOC107788424, LOC107788457, LOC107788820, LOC107788935, LOC107788960, LOC107789097, LOC107789448, LOC107789459, LOC107790071, LOC107790328, LOC107790389, LOC107790625, LOC107790702, LOC107790811, LOC107791206, LOC107791261, LOC107791503, LOC107791623, LOC107791684, LOC107791757, LOC107791787, LOC107791796,
LOC107791981, LOC107792070, LOC107792084, LOC107792113, LOC107792145, LOC107792324, LOC107792333, LOC107792351, LOC107792506, LOC107792561, LOC107792699, LOC107792927, LOC107792930, LOC107792937, LOC107793141, LOC107793180, LOC107793216, LOC107793355, LOC107793700, LOC107793759, LOC107793815, LOC107793836, LOC107794140, LOC107794147, LOC107794379,
LOC107794460, LOC107794572, LOC107794632, LOC107794810, LOC107794924, LOC107794945, LOC107795194, LOC107795323, LOC107795644, LOC107795743, LOC107795754, LOC107795850, LOC107796005, LOC107796057, LOC107796503, LOC107796569, LOC107796647, LOC107796714, LOC107796718, LOC107796797, LOC107796946, LOC107796976, LOC107796997, LOC107797065, LOC107797101,
LOC107797292, LOC107797308, LOC107797370, LOC107797380, LOC107797511, LOC107797529, LOC107797565, LOC107797708, LOC107797752, LOC107797978, LOC107798040, LOC107798492, LOC107798611, LOC107798643, LOC107798657, LOC107798815, LOC107798877, LOC107799005, LOC107799066, LOC107799208, LOC107799349, LOC107799427, LOC107799540, LOC107799708, LOC107800227,
LOC107800335, LOC107800386, LOC107800414, LOC107800480, LOC107800499, LOC107800570, LOC107800589, LOC107800679, LOC107800853, LOC107800889, LOC107800987, LOC107801022, LOC107801089, LOC107801377, LOC107801423, LOC107801514, LOC107801524, LOC107801563, LOC107801632, LOC107801696, LOC107802058, LOC107802205, LOC107802245, LOC107802325, LOC107802610,
LOC107802749, LOC107802868, LOC107802872, LOC107802899, LOC107802985, LOC107803444, LOC107803590, LOC107803648, LOC107803675, LOC107803700, LOC107803870, LOC107803888, LOC107803974, LOC107804050, LOC107804506, LOC107804513, LOC107804527, LOC107804636, LOC107804664, LOC107804766, LOC107805071, LOC107805239, LOC107805282, LOC107805345, LOC107805389,
LOC107805401, LOC107805442, LOC107805771, LOC107805781, LOC107805853, LOC107805923, LOC107806064, LOC107806166, LOC107806500, LOC107806705, LOC107806815, LOC107807024, LOC107807082, LOC107807090, LOC107807430, LOC107807746, LOC107807752, LOC107807815, LOC107807904, LOC107808000, LOC107808124, LOC107808128, LOC107808171, LOC107808192, LOC107808517,
LOC107808534, LOC107808921, LOC107808981, LOC107809108, LOC107809138, LOC107809359, LOC107809460, LOC107809477, LOC107809482, LOC107809630, LOC107809825, LOC107809831, LOC107809875, LOC107809884, LOC107809943, LOC107810054, LOC107810135, LOC107810210, LOC107810225, LOC107810227, LOC107810239, LOC107810317, LOC107810385, LOC107810403, LOC107810425,
LOC107810432, LOC107810473, LOC107810613, LOC107810636, LOC107810718, LOC107810778, LOC107811159, LOC107811164, LOC107811228, LOC107811391, LOC107811647, LOC107811703, LOC107811834, LOC107811942, LOC107811947, LOC107812149, LOC107812287, LOC107812470, LOC107812547, LOC107812550, LOC107812610, LOC107812645, LOC107812670, LOC107812686, LOC107812788,
LOC107812796, LOC107813046, LOC107813089, LOC107813093, LOC107813163, LOC107813669, LOC107813711, LOC107814089, LOC107814186, LOC107814585, LOC107814699, LOC107814733, LOC107814806, LOC107814851, LOC107814944, LOC107814946, LOC107815009, LOC107815059, LOC107815104, LOC107815144, LOC107815234, LOC107815236, LOC107815652, LOC107815736, LOC107815851,
LOC107815940, LOC107816189, LOC107816434, LOC107816693, LOC107816930, LOC107817051, LOC107817073, LOC107817792, LOC107817802, LOC107817861, LOC107817929, LOC107818036, LOC107818099, LOC107818117, LOC107818214, LOC107818316, LOC107818317, LOC107818358, LOC107818441, LOC107818769, LOC107818782, LOC107818814, LOC107818828, LOC107818859, LOC107818929,
LOC107819012, LOC107819051, LOC107819091, LOC107819119, LOC107819131, LOC107819151, LOC107819287, LOC107819303, LOC107819382, LOC107819682, LOC107819764, LOC107819779, LOC107819805, LOC107819823, LOC107819855, LOC107819912, LOC107819937, LOC107819945, LOC107820160, LOC107820232, LOC107820584, LOC107820647, LOC107820981, LOC107820999, LOC107821194,
LOC107821217, LOC107821348, LOC107821359, LOC107821560, LOC107821613, LOC107821614, LOC107821621, LOC107821811, LOC107821850, LOC107822240, LOC107822275, LOC107822335, LOC107822503, LOC107822933, LOC107822990, LOC107823283, LOC107823577, LOC107823584, LOC107823709, LOC107823889, LOC107823960, LOC107824005, LOC107824017, LOC107824040, LOC107824318,
LOC107824544, LOC107824725, LOC107824790, LOC107824845, LOC107825027, LOC107825067, LOC107825256, LOC107825266, LOC107825309, LOC107825517, LOC107825542, LOC107825929, LOC107826057, LOC107826093, LOC107826170, LOC107826447, LOC107826717, LOC107826732, LOC107826845, LOC107826962, LOC107826993, LOC107827084, LOC107827159, LOC107827386, LOC107827389,
LOC107827390, LOC107827428, LOC107827470, LOC107827494, LOC107827517, LOC107827603, LOC107828063, LOC107828091, LOC107828145, LOC107828246, LOC107828272, LOC107828381, LOC107828622, LOC107828737, LOC107828769, LOC107828994, LOC107829128, LOC107829140, LOC107829249, LOC107829316, LOC107829361, LOC107829551, LOC107829764, LOC107829795, LOC107829857,
LOC107829939, LOC107830121, LOC107830353, LOC107830373, LOC107830431, LOC107830455, LOC107830600, LOC107830633, LOC107830681, LOC107830689, LOC107830727, LOC107830746, LOC107830846, LOC107830917, LOC107831167, LOC107831498, LOC107831509, LOC107831663, LOC107831708, LOC107831716, LOC107831745, LOC107831754, LOC107831826, LOC107831850, LOC107831968,
LOC107832117, LOC107832181, LOC107832231, LOC107832252, LOC107832291, LOC107832451, LOC107832557, LOC107832657, LOC107832703, LOC107832738, ndhD, orf120b, orf131c, TRNAA-AGC, TRNAD-GUC, TRNAF-GAA, TRNAK-UUU, TRNAL-CAG, TRNAN-GUU, TRNAP-AGG, TRNAR-UCU, TRNAT-CGU, TRNAV-CAC, TRNAV-UAC, TRNAY-GUA,
trnK(uuu)
